Pentose and glucuronate interconversion in Metabacillus idriensis

Class: Carbohydrate metabolism. Proteins placed by automatic annotation (unreviewed entries).

Member: glucuronate isomerase (EC 5.3.1.12). Genes: uxaC (GJU41_03200, A0A6I2M7X5)
  D-glucuronate = D-fructuronate [RHEA:13049]
  aldehydo-D-galacturonate = keto-D-tagaturonate [RHEA:27702]
Member: mannonate dehydratase (EC 4.2.1.8). Genes: uxuA (GJU41_03205, A0A6I2M633)
  D-mannonate = 2-dehydro-3-deoxy-D-gluconate + H2O [RHEA:20097]
